Valine, leucine and isoleucine degradation - Microvirga lotononidis
KEGG pathway mld00280
Organism: Microvirga lotononidis (Prokaryotes > Bacteria > Alphaproteobacteria > Microvirga)
The steps and any description are KEGG's general ones. This genome's genes are matched to them by orthology.
Class: Metabolism > Amino acid metabolism

Propanoyl-CoA metabolism, propanoyl-CoA => succinyl-CoA (module M00741, complete in this genome):
Step 1: Propanoyl-CoA => (S)-Methylmalonyl-CoA. ATP + Propanoyl-CoA + HCO3- <=> ADP + Orthophosphate + (S)-Methylmalonyl-CoA (R01859, EC 6.4.1.3). Catalysed by propionyl-CoA carboxylase alpha subunit: U0023_17945; propionyl-CoA carboxylase beta subunit: U0023_00445.
Step 2: (S)-Methylmalonyl-CoA <=> (R)-Methylmalonyl-CoA. (R)-Methylmalonyl-CoA <=> (S)-Methylmalonyl-CoA (R02765, EC 5.1.99.1). Catalysed by methylmalonyl-CoA/ethylmalonyl-CoA epimerase: mce (U0023_20625).
Step 3: (R)-Methylmalonyl-CoA <=> Succinyl-CoA (R00833, EC 5.4.99.2). Catalysed by methylmalonyl-CoA mutase: scpA (U0023_15780), U0023_15790.

Leucine degradation, leucine => acetoacetate + acetyl-CoA (module M00036, partly present):
Step 1: L-Leucine <=> 4-Methyl-2-oxopentanoate. L-Leucine + 2-Oxoglutarate <=> 4-Methyl-2-oxopentanoate + L-Glutamate (R01090, EC 2.6.1.42). Catalysed by branched-chain amino acid aminotransferase: U0023_13685, U0023_15820.
Step 2: 4-Methyl-2-oxopentanoate + Enzyme N6-(lipoyl)lysine => [Dihydrolipoyllysine-residue (2-methylpropanoyl)transferase] S-(3-methylbutanoyl)dihydrolipoyllysine. 4-Methyl-2-oxopentanoate + Thiamin diphosphate <=> 3-Methyl-1-hydroxybutyl-ThPP + CO2 (R07601, EC 1.2.4.4). Catalysed by 2-oxoisovalerate dehydrogenase E1 component subunit alpha: U0023_11645; 2-oxoisovalerate dehydrogenase E1 component subunit beta: U0023_11650. Then: 3-Methyl-1-hydroxybutyl-ThPP + Enzyme N6-(lipoyl)lysine <=> [Dihydrolipoyllysine-residue (2-methylpropanoyl)transferase] S-(3-methylbutanoyl)dihydrolipoyllysine + Thiamin diphosphate (R07602, EC 1.2.4.4). Catalysed by 2-oxoisovalerate dehydrogenase E1 component subunit alpha: U0023_11645; 2-oxoisovalerate dehydrogenase E1 component subunit beta: U0023_11650.
Step 3: [Dihydrolipoyllysine-residue (2-methylpropanoyl)transferase] S-(3-methylbutanoyl)dihydrolipoyllysine => 3-Methylbutanoyl-CoA + Enzyme N6-(dihydrolipoyl)lysine. 3-Methylbutanoyl-CoA + Enzyme N6-(dihydrolipoyl)lysine <=> CoA + [Dihydrolipoyllysine-residue (2-methylpropanoyl)transferase] S-(3-methylbutanoyl)dihydrolipoyllysine (R04097, EC 2.3.1.168). Catalysed by 2-oxoisovalerate dehydrogenase E2 component (dihydrolipoyl transacylase): U0023_11655.
Step 4: Enzyme N6-(dihydrolipoyl)lysine => Enzyme N6-(lipoyl)lysine. Enzyme N6-(dihydrolipoyl)lysine + NAD+ <=> Enzyme N6-(lipoyl)lysine + NADH + H+ (R07618, EC 1.8.1.4). Catalysed by dihydrolipoyl dehydrogenase: lpdA (U0023_20385), lpdA (U0023_09730), lpdA (U0023_11660).
Step 5: From the product of step 3: 3-Methylbutanoyl-CoA => 3-Methylcrotonyl-CoA. 3-Methylbutanoyl-CoA + FAD <=> 3-Methylcrotonyl-CoA + FADH2 (R04095, EC 1.3.8.4, 1.3.8.7). Catalysed by acyl-CoA dehydrogenase: U0023_19730, U0023_01020; isovaleryl-CoA dehydrogenase: U0023_17990.
Step 6: 3-Methylcrotonyl-CoA => 3-Methylglutaconyl-CoA. ATP + 3-Methylcrotonyl-CoA + HCO3- <=> ADP + Orthophosphate + 3-Methylglutaconyl-CoA (R04138, EC 6.4.1.4). Catalysed by 3-methylcrotonyl-CoA carboxylase alpha subunit: U0023_19075; 3-methylcrotonyl-CoA carboxylase beta subunit: U0023_18020.
Step 7: 3-Methylglutaconyl-CoA <=> (S)-3-Hydroxy-3-methylglutaryl-CoA. Reaction R02085. No gene is listed for this step.
Step 8: (S)-3-Hydroxy-3-methylglutaryl-CoA => Acetoacetate. Reaction R01360. No gene is listed for this step.

Further reactions:
* 3-Methyl-2-oxobutanoic acid + Thiamin diphosphate => 2-Methyl-1-hydroxypropyl-ThPP. 3-Methyl-2-oxobutanoic acid + Thiamin diphosphate <=> 2-Methyl-1-hydroxypropyl-ThPP + CO2 (R07599, EC 1.2.4.4). Catalysed by 2-oxoisovalerate dehydrogenase E1 component subunit alpha: U0023_11645; 2-oxoisovalerate dehydrogenase E1 component subunit beta: U0023_11650.
* 2-Methyl-1-hydroxypropyl-ThPP + Enzyme N6-(lipoyl)lysine <=> [Dihydrolipoyllysine-residue (2-methylpropanoyl)transferase] S-(2-methylpropanoyl)dihydrolipoyllysine + Thiamin diphosphate (R07600, EC 1.2.4.4). Catalysed by 2-oxoisovalerate dehydrogenase E1 component subunit alpha: U0023_11645; 2-oxoisovalerate dehydrogenase E1 component subunit beta: U0023_11650.
* (S)-3-Methyl-2-oxopentanoic acid + Thiamin diphosphate => 2-Methyl-1-hydroxybutyl-ThPP. (S)-3-Methyl-2-oxopentanoic acid + Thiamin diphosphate <=> 2-Methyl-1-hydroxybutyl-ThPP + CO2 (R07603, EC 1.2.4.4). Catalysed by 2-oxoisovalerate dehydrogenase E1 component subunit alpha: U0023_11645; 2-oxoisovalerate dehydrogenase E1 component subunit beta: U0023_11650.
* Enzyme N6-(lipoyl)lysine + 2-Methyl-1-hydroxybutyl-ThPP => [Dihydrolipoyllysine-residue (2-methylpropanoyl)transferase] S-(2-methylbutanoyl)dihydrolipoyllysine + Thiamin diphosphate. 2-Methyl-1-hydroxybutyl-ThPP + Enzyme N6-(lipoyl)lysine <=> [Dihydrolipoyllysine-residue (2-methylpropanoyl)transferase] S-(2-methylbutanoyl)dihydrolipoyllysine + Thiamin diphosphate (R07604, EC 1.2.4.4). Catalysed by 2-oxoisovalerate dehydrogenase E1 component subunit alpha: U0023_11645; 2-oxoisovalerate dehydrogenase E1 component subunit beta: U0023_11650.
* [Dihydrolipoyllysine-residue (2-methylpropanoyl)transferase] S-(2-methylbutanoyl)dihydrolipoyllysine => (S)-2-Methylbutanoyl-CoA + Enzyme N6-(dihydrolipoyl)lysine. (S)-2-Methylbutanoyl-CoA + Enzyme N6-(dihydrolipoyl)lysine <=> CoA + [Dihydrolipoyllysine-residue (2-methylpropanoyl)transferase] S-(2-methylbutanoyl)dihydrolipoyllysine (R03174, EC 2.3.1.168). Catalysed by 2-oxoisovalerate dehydrogenase E2 component (dihydrolipoyl transacylase): U0023_11655.
* (S)-2-Methylbutanoyl-CoA => 2-Methylbut-2-enoyl-CoA. (S)-2-Methylbutanoyl-CoA + Acceptor <=> 2-Methylbut-2-enoyl-CoA + Reduced acceptor (R03172, EC 1.3.8.7). Catalysed by acyl-CoA dehydrogenase: U0023_19730, U0023_01020.
* 2-Methylbut-2-enoyl-CoA => (2S,3S)-3-Hydroxy-2-methylbutanoyl-CoA. (2S,3S)-3-Hydroxy-2-methylbutanoyl-CoA <=> 2-Methylbut-2-enoyl-CoA + H2O (R04204, EC 4.2.1.17). Catalysed by enoyl-CoA hydratase: U0023_07605; 3-hydroxyacyl-CoA dehydrogenase / enoyl-CoA hydratase / 3-hydroxybutyryl-CoA epimerase: U0023_12495.
* (2S,3S)-3-Hydroxy-2-methylbutanoyl-CoA <=> 2-Methylacetoacetyl-CoA. (2S,3S)-3-Hydroxy-2-methylbutanoyl-CoA + NAD+ <=> 2-Methylacetoacetyl-CoA + NADH + H+ (R04203, EC 1.1.1.35). Catalysed by 3-hydroxyacyl-CoA dehydrogenase / enoyl-CoA hydratase / 3-hydroxybutyryl-CoA epimerase: U0023_12495.
* Acetyl-CoA <=> Acetoacetyl-CoA. 2 Acetyl-CoA <=> CoA + Acetoacetyl-CoA (R00238, EC 2.3.1.9). Catalysed by acetyl-CoA C-acetyltransferase: U0023_32340, U0023_09870, U0023_10460, U0023_12490.
* [Dihydrolipoyllysine-residue (2-methylpropanoyl)transferase] S-(2-methylpropanoyl)dihydrolipoyllysine => 2-Methylpropanoyl-CoA + Enzyme N6-(dihydrolipoyl)lysine. 2-Methylpropanoyl-CoA + Enzyme N6-(dihydrolipoyl)lysine <=> CoA + [Dihydrolipoyllysine-residue (2-methylpropanoyl)transferase] S-(2-methylpropanoyl)dihydrolipoyllysine (R02662, EC 2.3.1.168). Catalysed by 2-oxoisovalerate dehydrogenase E2 component (dihydrolipoyl transacylase): U0023_11655.
* 2-Methylpropanoyl-CoA => 2-Methylprop-2-enoyl-CoA. 2-Methylpropanoyl-CoA + Acceptor <=> 2-Methylprop-2-enoyl-CoA + Reduced acceptor (R02661, EC 1.3.8.7). Catalysed by acyl-CoA dehydrogenase: U0023_19730, U0023_01020.
* 2-Methylprop-2-enoyl-CoA => (S)-3-Hydroxyisobutyryl-CoA. 2-Methylprop-2-enoyl-CoA + H2O <=> (S)-3-Hydroxyisobutyryl-CoA (R04224, EC 4.2.1.17). Catalysed by enoyl-CoA hydratase: U0023_07605; 3-hydroxyacyl-CoA dehydrogenase / enoyl-CoA hydratase / 3-hydroxybutyryl-CoA epimerase: U0023_12495.
* (S)-3-Hydroxyisobutyrate <=> (S)-Methylmalonate semialdehyde. (S)-3-Hydroxyisobutyrate + NAD+ <=> (S)-Methylmalonate semialdehyde + NADH + H+ (R05066, EC 1.1.1.31). Catalysed by 3-hydroxyisobutyrate dehydrogenase: mmsB (U0023_06615), U0023_12255, U0023_16300.
* (S)-Methylmalonate semialdehyde => Methylmalonate. (S)-Methylmalonate semialdehyde + NAD+ + H2O <=> Methylmalonate + NADH + H+ (R03869, EC 1.2.1.3). Catalysed by aldehyde dehydrogenase (NAD+): U0023_25070, U0023_27715, U0023_32215, U0023_17910.
* Methylmalonate => (R)-Methylmalonyl-CoA. Methylmalonate + CoA + ATP <=> (R)-Methylmalonyl-CoA + AMP + Diphosphate (R03383, EC 6.2.1.-). Catalysed by malonyl-CoA/methylmalonyl-CoA synthetase: U0023_12300.
* 3-Methylcrotonyl-CoA <=> 3-Hydroxyisovaleryl-CoA. 3-Hydroxyisovaleryl-CoA <=> 3-Methylcrotonyl-CoA + H2O (R04137, EC 4.2.1.17). Catalysed by enoyl-CoA hydratase: U0023_07605; 3-hydroxyacyl-CoA dehydrogenase / enoyl-CoA hydratase / 3-hydroxybutyryl-CoA epimerase: U0023_12495.
* Acetoacetate <=> Acetoacetyl-CoA. Succinyl-CoA + Acetoacetate <=> Succinate + Acetoacetyl-CoA (R00410, EC 2.8.3.5). Catalysed by 3-oxoacid CoA-transferase subunit A: U0023_00160; 3-oxoacid CoA-transferase subunit B: U0023_00155.
* L-Valine <=> 3-Methyl-2-oxobutanoic acid. L-Valine + 2-Oxoglutarate <=> 3-Methyl-2-oxobutanoic acid + L-Glutamate (R01214, EC 2.6.1.42). Catalysed by branched-chain amino acid aminotransferase: U0023_13685, U0023_15820.
* 2-Methyl-3-oxopropanoate => Propanoyl-CoA. 2-Methyl-3-oxopropanoate + CoA + NAD+ <=> Propanoyl-CoA + CO2 + NADH + H+ (R00922, EC 1.2.1.27). Catalysed by malonate-semialdehyde dehydrogenase (acetylating) / methylmalonate-semialdehyde dehydrogenase: U0023_06585.
* L-Isoleucine <=> (S)-3-Methyl-2-oxopentanoic acid. L-Isoleucine + 2-Oxoglutarate <=> (S)-3-Methyl-2-oxopentanoic acid + L-Glutamate (R02199, EC 2.6.1.42). Catalysed by branched-chain amino acid aminotransferase: U0023_13685, U0023_15820.
* L-3-Aminoisobutanoate <=> (S)-Methylmalonate semialdehyde. L-Alanine + (S)-Methylmalonate semialdehyde <=> Pyruvate + L-3-Aminoisobutanoate (R04187, EC 2.6.1.18). Catalysed by beta-alanine--pyruvate transaminase: U0023_25075, U0023_13845.

Modules complete in this genome:
* Propanoyl-CoA metabolism, propanoyl-CoA => succinyl-CoA (M00741)
